Organism: Carpinus fangiana
Source: MapMan bin assignment (PLAZA 5.0)

Genes assigned to this bin (1):
- Cfa015081

MapMan bin: External stimuli response > salinity > SOS (Salt Overly Sensitive) signalling pathway > sodium:proton antiporter (SOS1)
Identifier: 26.6.1.2
Parent bin: External stimuli response > salinity > SOS (Salt Overly Sensitive) signalling pathway
